A KEGG organism pathway
Organism: Vibrio campbellii ATCC BAA-1116 (Prokaryotes > Bacteria > other Gammaproteobacteria > Vibrio)
Genes are placed on KEGG's reference pathway by orthology. The organism may not use every step.

[Reaction sequence 1]
1) GTP => 2,5-Diamino-6-(5-phospho-D-ribosylamino)pyrimidin-4(3H)-one. GTP + 4 H2O <=> Formate + 2,5-Diamino-6-(5-phospho-D-ribosylamino)pyrimidin-4(3H)-one + 2 Orthophosphate (R00425, EC 3.5.4.25). Catalysed by GTP cyclohydrolase II: VIBHAR_02717, VIBHAR_07040; 3,4-dihydroxy 2-butanone 4-phosphate synthase / GTP cyclohydrolase II: VIBHAR_01168.
2) 2,5-Diamino-6-(5-phospho-D-ribosylamino)pyrimidin-4(3H)-one => 5-Amino-6-(5'-phosphoribosylamino)uracil. 2,5-Diamino-6-(5-phospho-D-ribosylamino)pyrimidin-4(3H)-one + H2O <=> 5-Amino-6-(5'-phosphoribosylamino)uracil + Ammonia (R03459, EC 3.5.4.26). Catalysed by diaminohydroxyphosphoribosylaminopyrimidine deaminase / 5-amino-6-(5-phosphoribosylamino)uracil reductase: VIBHAR_01166.
3) 5-Amino-6-(5'-phosphoribosylamino)uracil => 5-Amino-6-(5'-phospho-D-ribitylamino)uracil. 5-Amino-6-(5'-phospho-D-ribitylamino)uracil + NADP+ <=> 5-Amino-6-(5'-phosphoribosylamino)uracil + NADPH + H+ (R03458, EC 1.1.1.193). Catalysed by diaminohydroxyphosphoribosylaminopyrimidine deaminase / 5-amino-6-(5-phosphoribosylamino)uracil reductase: VIBHAR_01166.
4) 5-Amino-6-(5'-phospho-D-ribitylamino)uracil => 5-Amino-6-(1-D-ribitylamino)uracil. 5-Amino-6-(5'-phospho-D-ribitylamino)uracil + H2O <=> 5-Amino-6-(1-D-ribitylamino)uracil + Orthophosphate (R07280, EC 3.1.3.104). Catalysed by FMN hydrolase / 5-amino-6-(5-phospho-D-ribitylamino)uracil phosphatase: VIBHAR_00306.
5) New starting compound: D-Ribulose 5-phosphate => L-3,4-Dihydroxybutan-2-one 4-phosphate. D-Ribulose 5-phosphate <=> L-3,4-Dihydroxybutan-2-one 4-phosphate + Formate (R07281, EC 4.1.99.12). Catalysed by 3,4-dihydroxy 2-butanone 4-phosphate synthase: VIBHAR_05311, VIBHAR_06238; 3,4-dihydroxy 2-butanone 4-phosphate synthase / GTP cyclohydrolase II: VIBHAR_01168.
6) 5-Amino-6-(1-D-ribitylamino)uracil + L-3,4-Dihydroxybutan-2-one 4-phosphate => 6,7-Dimethyl-8-(D-ribityl)lumazine. 5-Amino-6-(1-D-ribitylamino)uracil + L-3,4-Dihydroxybutan-2-one 4-phosphate <=> 6,7-Dimethyl-8-(D-ribityl)lumazine + 2 H2O + Orthophosphate (R04457, EC 2.5.1.78). Catalysed by 6,7-dimethyl-8-ribityllumazine synthase: VIBHAR_01169.
7) 6,7-Dimethyl-8-(D-ribityl)lumazine => Riboflavin. 2 6,7-Dimethyl-8-(D-ribityl)lumazine <=> Riboflavin + 5-Amino-6-(1-D-ribitylamino)uracil (R00066, EC 2.5.1.9). Catalysed by riboflavin synthase: VIBHAR_01167, VIBHAR_02237.
8) Riboflavin => FMN. ATP + Riboflavin <=> ADP + FMN (R00549, EC 2.7.1.26). Catalysed by riboflavin kinase / FMN adenylyltransferase: VIBHAR_00979.
9) FMN => FAD. ATP + FMN <=> Diphosphate + FAD (R00161, EC 2.7.7.2). Catalysed by riboflavin kinase / FMN adenylyltransferase: VIBHAR_00979.

[Further reactions]
* FMN => Riboflavin. FMN + H2O <=> Riboflavin + Orthophosphate (R00548, EC 3.1.3.102). Catalysed by FMN hydrolase / 5-amino-6-(5-phospho-D-ribitylamino)uracil phosphatase: VIBHAR_00306.
* Riboflavin => Reduced riboflavin. Reduced riboflavin + NADP+ <=> Riboflavin + NADPH + H+ (R05707, EC 1.5.1.41). Catalysed by NAD(P)H-flavin reductase: VIBHAR_00332, VIBHAR_06239.
* FMN => Reduced FMN. Reduced FMN + NAD+ <=> FMN + NADH + H+ (R05705, EC 1.5.1.41). Catalysed by NAD(P)H-flavin reductase: VIBHAR_00332, VIBHAR_06239.
* Dimethylallyl phosphate + Reduced FMN => Prenylated FMNH2. Dimethylallyl phosphate + Reduced FMN <=> Prenylated FMNH2 + Orthophosphate (R11225, EC 2.5.1.129). Catalysed by flavin prenyltransferase: VIBHAR_00787.
* FMN => Reduced FMN. Reduced FMN + NADP+ <=> FMN + NADPH + H+ (R05706, EC 1.5.1.38). Catalysed by FMN reductase (NADPH): VIBHAR_06664.
* Riboflavin => Reduced riboflavin. Reduced riboflavin + NAD+ <=> Riboflavin + NADH + H+ (R09750, EC 1.5.1.41). Catalysed by NAD(P)H-flavin reductase: VIBHAR_00332, VIBHAR_06239.
* Dimethylallyl diphosphate => Dimethylallyl phosphate. Dimethylallyl diphosphate + H2O <=> Dimethylallyl phosphate + Orthophosphate (R12896, EC 3.6.1.-). Catalysed by ADP-ribose diphosphatase: VIBHAR_00870, VIBHAR_05669.
* Prenol => Dimethylallyl phosphate. Prenol + ATP <=> Dimethylallyl phosphate + ADP (R12897, EC 2.7.1.-). Catalysed by hydroxyethylthiazole kinase: VIBHAR_06843.

This pathway is Riboflavin metabolism - Vibrio campbellii ATCC BAA-1116.
KEGG pathway vha00740
Class: Metabolism > Metabolism of cofactors and vitamins

[Modules complete in this genome]
* Riboflavin biosynthesis, plants and bacteria, GTP => riboflavin/FMN/FAD (M00125)
